# Multi-process regulation > calcium-dependent signalling > SnRK2-interacting calcium sensor activities

Organism: Lonicera japonica
Source: MapMan bin assignment (PLAZA 5.0)

Multi-process regulation > calcium-dependent signalling > SnRK2-interacting calcium sensor activities > SCS-clade calcium sensor (1):
Lj5A186G40

Multi-process regulation > calcium-dependent signalling > SnRK2-interacting calcium sensor activities > SCSsister-clade calcium sensor (1):
Lj7A490T61

Multi-process regulation > calcium-dependent signalling > SnRK2-interacting calcium sensor activities > SRC1-clade calcium sensor (6):
Lj1C786T3 Lj1C786T4 Lj1C786T5 Lj1P785T44 Lj7P562T18 Lj9P619T33

Multi-process regulation > calcium-dependent signalling > SnRK2-interacting calcium sensor activities > SRC2-clade calcium sensor (6):
Lj1C786T3 Lj1C786T4 Lj1C786T5 Lj1P785T44 Lj7P562T18 Lj9P619T33

Identifier: 27.7.3
Parent bin: Multi-process regulation > calcium-dependent signalling
Child terms with annotated genes: Multi-process regulation > calcium-dependent signalling > SnRK2-interacting calcium sensor activities > SCS-clade calcium sensor (1); Multi-process regulation > calcium-dependent signalling > SnRK2-interacting calcium sensor activities > SCSsister-clade calcium sensor (1); Multi-process regulation > calcium-dependent signalling > SnRK2-interacting calcium sensor activities > SRC1-clade calcium sensor (6); Multi-process regulation > calcium-dependent signalling > SnRK2-interacting calcium sensor activities > SRC2-clade calcium sensor (6)
